Organism: Mus musculus (translated from human by orthology)

Regulation collected from pathway and interaction resources:
- Arid3a (AT-rich interactive domain-containing protein 3A) acts on [this gene product] [SPIKE; PMID 12193717]
- Foxp3 (Forkhead box protein P3) regulates transcription of [this gene product] [HTRIdb; PMID 20554955]
- Transcription factors without a cited paper, each regulates transcription of [this gene product]: Arid3a [TFe, DoRothEA confidence A]

Target: Ighv14-1
Identifier: A0A075B5R4